RNA processing > mRNA silencing > miRNA pathway > miRNA biogenesis > DCL1-HYL1 miRNA biogenesis complex > component SERRATE
Cucumis sativus, MapMan bin assignment (MapMan store resource 536)

Identifier: 16.5.2.1.1.3
Parent bin: RNA processing > mRNA silencing > miRNA pathway > miRNA biogenesis > DCL1-HYL1 miRNA biogenesis complex

Genes assigned to this bin (1):
- csav3_1g042090
